# RNA processing > RNA 3'-end processing > mRNA polyadenylation > Cleavage and Polyadenylation Specificity Factor (CPSF) complex > phosphatase component Ssu72

Organism: Lotus japonicus
Source: MapMan bin assignment (PLAZA 5.0)

Genes assigned to this bin (1):
- Lj2g0014184

Identifier: 16.3.1.2.10
Parent bin: RNA processing > RNA 3'-end processing > mRNA polyadenylation > Cleavage and Polyadenylation Specificity Factor (CPSF) complex
